Biotin biosynthesis in Sphingobium psychrophilum

Class: Cofactor biosynthesis. Proteins placed by automatic annotation (unreviewed entries).

Sub-pathway: 7,8-diaminononanoate from 8-amino-7-oxononanoate (SAM route)
Step 1 of 1: adenosylmethionine--8-amino-7-oxononanoate transaminase (EC 2.6.1.62). Genes: bioA (HHL08_10945, A0A7X9ZS41)
  (8S)-8-amino-7-oxononanoate + S-adenosyl-L-methionine = S-adenosyl-4-methylsulfanyl-2-oxobutanoate + (7R,8S)-7,8-diammoniononanoate [RHEA:16861]

Sub-pathway: biotin from 7,8-diaminononanoate
Step 1 of 2: dethiobiotin synthase (EC 6.3.3.3). Genes: bioD (HHL08_10970, A0A7X9WVI3), bioD (HHL08_20405, A0A7X9WYZ9)
  (7R,8S)-7,8-diammoniononanoate + CO2 + ATP = (4R,5S)-dethiobiotin + ADP + phosphate + 3 H(+) [RHEA:15805]
  (7R,8S)-8-amino-7-(carboxyamino)nonanoate + ATP = (4R,5S)-dethiobiotin + ADP + phosphate + H(+) [RHEA:63684]
Step 2 of 2: biotin synthase (EC 2.8.1.6). Genes: bioB (HHL08_15995, A0A7X9WXD8), bioB (HHL08_21345, A0A7X9WZ80)
  (4R,5S)-dethiobiotin + (sulfur carrier)-SH + 2 reduced [2Fe-2S]-[ferredoxin] + 2 S-adenosyl-L-methionine = (sulfur carrier)-H + biotin + 2 5'-deoxyadenosine + 2 L-methionine + 2 oxidized [2Fe-2S]-[ferredoxin] [RHEA:22060]
